Carbohydrate-active enzymes of one genome, by CAZy family (locus or protein name [GenBank protein]).
Glycoside Hydrolases (GH) in 8 proteins; GlycosylTransferases (GT) in 22 proteins; Carbohydrate Esterases (CE) in 6 proteins

GH3 (1): GWO70_010810 [QRJ59902.1]
GH13 (1): GWO70_009215 (TreS) [QRJ59638.1]
GH25 (1): GWO70_006900 [QRJ59239.1]
GH32 (2): GWO70_007395 [QRJ61138.1]; GWO70_002080 [QRJ60377.1]
GH76 (1): GWO70_010520 [QRJ59853.1]
GHnc (2): GWO70_007795 [QRJ59396.1]; GWO70_008465 [QRJ59513.1]
GT2 (4): GWO70_010970 [QRJ59928.1]; GWO70_008955 [QRJ59593.1]; GWO70_006035 [QRJ59089.1]; GWO70_000660 [QRJ60145.1]
GT4 (5): GWO70_004000 [QRJ60707.1]; GWO70_010845 [QRJ59909.1]; GWO70_005275 [QRJ60924.1]; GWO70_001685 [QRJ60307.1]; GWO70_001350 (MshA) [QRJ60253.1]
GT20 (1): GWO70_009990 [QRJ59758.1]
GT28 (1): GWO70_004115 (MurG) [QRJ60727.1]
GT39 (1): GWO70_008150 [QRJ59455.1]
GT51 (2): GWO70_011315 [QRJ59990.1]; GWO70_000985 [QRJ60192.1]
GT53 (1): GWO70_000625 [QRJ60138.1]
GT81 (1): GWO70_007415 [QRJ59330.1]
GT85 (1): GWO70_000630 [QRJ60139.1]
GT87 (2): GWO70_004020 [QRJ60710.1]; GWO70_010310 [QRJ59817.1]
GT89 (1): GWO70_010955 [QRJ59925.1]
GT119 (2): GWO70_004110 [QRJ60726.1]; GWO70_000240 [QRJ60080.1]
CE1 (1): GWO70_010950 [QRJ59924.1]
CE4 (1): GWO70_000090 [QRJ60056.1]
CE9 (2): GWO70_000150 [QRJ60067.1]; GWO70_010785 [QRJ59898.1]
CE14 (2): GWO70_007735 (McA) [QRJ59386.1]; GWO70_007485 [QRJ59342.1]

Name of this entry: Corynebacterium macginleyi 160811.